Pathway: Biosynthesis of enediyne antibiotics - Nostocoides sp. HKS02
KEGG pathway teh01059
Organism: Nostocoides sp. HKS02 (Prokaryotes > Bacteria > Actinomycetota > Nostocoides)
Genes are placed on KEGG's reference pathway by orthology. The organism may not use every step.
Class: Metabolism > Metabolism of terpenoids and polyketides

Reactions
* (S)-beta-Tyrosyl-[pcp] => (S)-3-Chloro-beta-tyrosyl-[pcp]. (S)-beta-Tyrosyl-[pcp] + FADH2 + Cl- + Oxygen + H+ <=> (S)-3-Chloro-beta-tyrosyl-[pcp] + FAD + 2 H2O (R11368, EC 1.14.19.-). Catalysed by flavin reductase: GKE56_10040.
* (R)-2-Aza-beta-tyrosyl-[pcp] => (R)-2-Aza-3-chloro-beta-tyrosyl-[pcp]. (R)-2-Aza-beta-tyrosyl-[pcp] + FADH2 + Cl- + Oxygen + H+ <=> (R)-2-Aza-3-chloro-beta-tyrosyl-[pcp] + FAD + 2 H2O (R11393, EC 1.14.19.-). Catalysed by flavin reductase: GKE56_10040.
